One subsystem of 188915.3 (emmamglass/ProbioticsAndWomensHealth), a genome-scale metabolic model of Mycobacterium engbaekii: 3 reactions and 7 genes.
The model file names no subsystems; reactions are grouped by the subsystem or pathway that their identifiers have in BiGG, VMH, KEGG or MetaCyc, so a group may be only a fragment of its pathway.
The model names genes by KEGG entries, such as mhib:MHIB_22700. These are probably homologs, not this organism's own genes.

1. Hydroxymethylglutaryl Coenzyme A Lyase, EC 4.1.3.4
   HMG-CoA → Acetoacetate + Acetyl-CoA  (cytosol)
   Genes: mhib:MHIB_22700

2. Hydroxymethylglutaryl Coa Synthase, Mitochondrial, EC 2.3.3.10, 4.1.3.5
   H2O + Acetyl-CoA + Acetoacetyl-CoA → CoA + H+ + HMG-CoA  (cytosol)
   Genes: abai:IMCC26256_111793 or nou:Natoc_0757 or dor:Desor_2961

3. Succinyl-Coa:Acetoacetate Coa-Transferase, EC 2.8.3.5
   Acetoacetate + Succinyl-CoA ⇌ Succinate + Acetoacetyl-CoA  (cytosol)
   Genes: mhib:MHIB_08580 or bfv:C628_06315 or mhib:MHIB_08570

Subsystem: Synthesis and degradation of ketone bodies